Chlorella Ohadii GEM (fayazsoleymani/c_ohadii_GEM): glycine betaine degradation I
Organism: Chlorella ohadii
5 reactions and 2 genes.
The model file names no subsystems; reactions are grouped by the subsystem or pathway that their identifiers have in BiGG, VMH, KEGG or MetaCyc, so a group may be only a fragment of its pathway.

1. sarcosine oxidase, EC 1.5.3.1
   oxygen [cytoplasm] + sarcosine [cytoplasm] + H2O [cytoplasm] + 1.307e-05 prot_KAI7838688.1 [0] => formaldehyde [cytoplasm] + glycine [cytoplasm] + hydrogen peroxide [cytoplasm]
   Genes: KAI7842984.1

2. L-hydroxyarginine lyase
   (3S)-3-hydroxy-L-arginine => guanidinium + (S)-1-pyrroline-5-carboxylate + H2O + H+  (cytoplasm)

3. tRXN_UMP_mi_cy
   UMP [mitochondrion] => UMP [cytoplasm]

4. aspartate-semialdehyde dehydrogenase;aspartate semialdehyde dehydrogenase;aspartate-beta-semialdehyde dehydrogenase, EC 1.2.1.11
   H+ + NADPH + L-aspartyl-4-phosphate => phosphate + NADP+ + L-aspartate 4-semialdehyde  (mitochondrion)
   Genes: KAI7841084.1

5. tRXN_ANTHRANILATE_ch_cy
   Anthranilate [chloroplast] => anthranilate [cytoplasm] Closed in the default model.